One subsystem of Paraburkholderia_fungorum_MAG_01__testmultiplegenomes_RAST_fbamodel_SEED_model (TheMEMOLab/SalmonMicrobialGenomeAtlas_SMGA), a genome-scale metabolic model of Paraburkholderia fungorum: 5 reactions and 8 genes.
The model file names no subsystems; reactions are grouped by the subsystem or pathway that their identifiers have in BiGG, VMH, KEGG or MetaCyc, so a group may be only a fragment of its pathway.

1. 3 oxo glutaryl acp methyl ester synthase
   Malonyl-acyl-carrierprotein- + Malonyl-acp-methyl-ester <=> CO2 + ACP + 3-Ketoglutaryl-ACP-methyl-ester  (cytosol_0)
   Genes: Paraburkholderia_fungorum_MAG_01__testmultiplegenomes.RAST.CDS.1163 or Paraburkholderia_fungorum_MAG_01__testmultiplegenomes.RAST.CDS.1162 or Paraburkholderia_fungorum_MAG_01__testmultiplegenomes.RAST.CDS.485 or Paraburkholderia_fungorum_MAG_01__testmultiplegenomes.RAST.CDS.1159 or Paraburkholderia_fungorum_MAG_01__testmultiplegenomes.RAST.CDS.1148

2. 3-oxo-glutaryl-[acp] methyl ester reductase, EC 1.1.1.100
   NADPH + H+ + 3-Ketoglutaryl-ACP-methyl-ester <=> NADP + 3-Hydroxyglutaryl-ACP-methyl-ester  (cytosol_0)
   Genes: Paraburkholderia_fungorum_MAG_01__testmultiplegenomes.RAST.CDS.1161 or Paraburkholderia_fungorum_MAG_01__testmultiplegenomes.RAST.CDS.488

3. biotin synthase, EC 2.8.1.6
   2 S-Adenosyl-L-methionine + L-Cysteine + Dethiobiotin => L-Alanine + 2 L-Methionine + BIOT + 2 5'-Deoxyadenosine  (cytosol_0)
   Genes: Paraburkholderia_fungorum_MAG_01__testmultiplegenomes.RAST.CDS.7

4. RXN-11479, EC 2.3.1.41
   Malonyl-acyl-carrierprotein- + Glutaryl-ACP-methyl-esters => CO2 + ACP + 3-Ketopimeloyl-ACP-methyl-esters  (cytosol_0)
   Genes: Paraburkholderia_fungorum_MAG_01__testmultiplegenomes.RAST.CDS.1163 or Paraburkholderia_fungorum_MAG_01__testmultiplegenomes.RAST.CDS.1159 or Paraburkholderia_fungorum_MAG_01__testmultiplegenomes.RAST.CDS.1148 or Paraburkholderia_fungorum_MAG_01__testmultiplegenomes.RAST.CDS.1162

5. 3-oxo-pimeloyl-[acp] methyl ester reductase, EC 1.1.1.100
   NADPH + H+ + 3-Ketopimeloyl-ACP-methyl-esters <=> NADP + 3-hydroxypimeloyl-ACP-methyl-esters  (cytosol_0)
   Genes: Paraburkholderia_fungorum_MAG_01__testmultiplegenomes.RAST.CDS.1161 or Paraburkholderia_fungorum_MAG_01__testmultiplegenomes.RAST.CDS.488

Genes: Paraburkholderia_fungorum_MAG_01__testmultiplegenomes.RAST.CDS.1161, Paraburkholderia_fungorum_MAG_01__testmultiplegenomes.RAST.CDS.488, Paraburkholderia_fungorum_MAG_01__testmultiplegenomes.RAST.CDS.1163, Paraburkholderia_fungorum_MAG_01__testmultiplegenomes.RAST.CDS.1162, Paraburkholderia_fungorum_MAG_01__testmultiplegenomes.RAST.CDS.485, Paraburkholderia_fungorum_MAG_01__testmultiplegenomes.RAST.CDS.1159, Paraburkholderia_fungorum_MAG_01__testmultiplegenomes.RAST.CDS.1148, Paraburkholderia_fungorum_MAG_01__testmultiplegenomes.RAST.CDS.7

Subsystem: biotin biosynthesis I